Root gravitropism

Organism: Quercus lobata
Source: Plant Reactome R-QLO-9928372; GO: gravitropism (GO:0009630)

Inferred computationally, by protein orthology, from the curated rice pathway; names of forms and residue numbers follow that pathway's proteins.

Part of: Gravitropism under normal or artificial gravity environments
Contains the pathways:
- Starch biosynthesis
- Gravity sensing and statolith sedimentation
- Polar auxin transport
- Root angle formation: elongation and curvature response

Members (sub-pathways included) (58): APL1, APX3, CPK13, CSD2, DBE1, EIR1, EXPA17, GBSS1, GXM3, ISA3, LDA, LOC115953231, LOC115953465, LOC115955900, LOC115956094, LOC115957706, LOC115958977, LOC115958983, LOC115960424, LOC115967402, LOC115969552, LOC115969553, LOC115973966, LOC115974361, LOC115974627, LOC115975379, LOC115975479, LOC115977870, LOC115981494, LOC115981533, LOC115981545, LOC115981888, LOC115982374, LOC115985386, LOC115986664, LOC115986699, LOC115988717, LOC115988749, LOC115989668, LOC115993006, LOC115993050, NF-YC11, PIN5, PIN8, QL02p064750, QL06p002300, QL07p000651, QL08p028475, QL08p055739, QL09p008723, QL09p015187, SS2, SS3, SS4, TLP2, TLP6, YSL1, YSL3
Oryza sativa Japonica Group genes: CPK13, CPK5, RBOHE, RBOHF